EMBL GEMs Ochrobactrum pseudogrignonense K8: Lysine metabolism
Organism: Ochrobactrum pseudogrignonense K8
16 reactions and 10 genes.
The model file names no subsystems; reactions are grouped by the subsystem or pathway that their identifiers have in BiGG, VMH, KEGG or MetaCyc, so a group may be only a fragment of its pathway.

1. Lysine oxygenase, EC 1.13.12.2
   L-Lysine + O2 => CO2 + H+ + H2O + 5-Aminopentanamide  (cytosol)

2. APENTAMAH, EC 3.5.1.30
   H2O + 5-Aminopentanamide => 5-Aminopentanoate + Ammonia  (cytosol)

3. 5-aminopentanoate:2-oxoglutarate aminotransferase, EC 2.6.1.48
   2-Oxoglutarate + 5-Aminopentanoate <=> L-Glutamate + 5-Oxopentanoate  (cytosol)

4. 2 aminoadipate transaminase, EC 2.6.1.39
   L-Glutamate + 2 Oxoadipate <=> 2-Oxoglutarate + L 2 Aminoadipate  (cytosol)

5. D Lysine2 oxoglutarate aminotransferase
   2-Oxoglutarate + D-Lysine <=> D-Glutamate + 6-Amino-2-oxohexanoate  (cytosol)

6. PPD2CSPp spontaneous cyclization reaction
   6-Amino-2-oxohexanoate <=> H2O + Delta1-Piperideine-2-carboxylate  (cytosol)

7. L PipecolateNADP 2 oxidoreductase, EC 1.5.1.21
   H+ + NADPH + Delta1-Piperideine-2-carboxylate => NADP+ + L-Pipecolate  (cytosol)
   Genes: WP_064322542.1

8. L Pipecolateoxygen 1 6 oxidoreductase, EC 1.5.3.7
   O2 + L-Pipecolate => H+ + Hydrogen peroxide + 2,3,4,5-Tetrahydropyridine-2-carboxylate  (cytosol)
   Genes: WP_064320917.1

9. AAPSAS, EC 1.2.1.31, 1.4.1.18
   H+ + H2O + 2,3,4,5-Tetrahydropyridine-2-carboxylate <=> L 2 Aminoadipate 6 semialdehyde  (cytosol)

10. L-aminoadipate-semialdehyde dehydrogenase (NADH), EC 1.2.1.31
   H2O + NAD+ + L 2 Aminoadipate 6 semialdehyde => 2 H+ + NADH + L 2 Aminoadipate  (cytosol)
   Genes: amaB

11. Glutarate-semialdehyde:NAD+ oxidoreductase, EC 1.2.1.20
   H2O + NAD+ + 5-Oxopentanoate => 2 H+ + NADH + Glutarate  (cytosol)
   Genes: L7D45_RS03005 or WP_064321016.1 or WP_064321513.1

12. Glutaryl-CoA synthetase, EC 6.2.1.6
   ATP + CoA + Glutarate => ADP + Phosphate + Glutaryl-CoA  (cytosol)
   Genes: WP_064322186.1

13. Glutaryl-CoA dehydrogenase (citosol), EC 1.3.99.7
   FAD + H+ + Glutaryl-CoA => Crotonoyl-CoA + CO2 + FADH2  (cytosol)
   Genes: L7D45_RS05115

14. Lysine racemase, EC 5.1.1.9
   L-Lysine <=> D-Lysine  (cytosol)

15. 2 Oxoadipatelipoamde 2 oxidoreductase decarboxylating and acceptor succinylating, EC 1.2.4.2
   H+ + 2 Oxoadipate + Lipoamide => CO2 + S-Glutaryldihydrolipoamide  (cytosol)
   Genes: WP_064322184.1

16. Glutaryl CoAdihydrolipoamide S succinyltransferase, EC 2.3.1.61
   CoA + S-Glutaryldihydrolipoamide => Dihydrolipoamide + Glutaryl-CoA  (cytosol)
   Genes: WP_064322185.1